Organism: Chryseobacterium piscicola. Proteins placed by automatic annotation (unreviewed entries).

Sub-pathway: GMP from XMP (L-Gln route)
Step 1 of 1: GMP synthase (glutamine-hydrolyzing) (EC 6.3.5.2). Genes: guaA (B0A70_02770, A0A1N7LG62)
  XMP + L-glutamine + ATP + H2O = GMP + L-glutamate + AMP + diphosphate + 2 H(+) [RHEA:11680]

Pathway: GMP biosynthesis (purine metabolism) in Chryseobacterium piscicola.
